Clusters of the STRING functional association network
Organism: Myroides odoratimimus

Beta-ketoacyl synthase, and Beta-ketoacyl-acyl-carrier-protein synthase III activity: ALU25616.1, ALU25617.1, ALU25627.1, ALU25631.1, ALU25632.1
Mixed, incl. FAD binding domain, and Acyl-coenzyme A:6-aminopenicillanic acid acyl-transferase: ALU25606.1, ALU28298.1, ALU25607.1, ALU25608.1, ALU25609.1
Fatty acid biosynthesis, and 3-Oxoacyl-[acyl-carrier-protein (ACP)] synthase III: accA, ALU25140.1, ALU25474.1, ALU25830.1, ALU25831.1, fabH, fabG, fabH-2, ALU26208.1, accD, fabH-3, ALU27008.1, ALU27754.1, ALU28123.1
3-oxoacyl-[acyl-carrier-protein] synthase 2, and S-acyltransferase activity: ALU25474.1, fabH-2, ALU26208.1, ALU27754.1, ALU28123.1
acetyl-CoA carboxylase complex, and Biotin carboxylation domain: accA, ALU25830.1, ALU25831.1, fabH, accD
Mixed, incl. Protein lipoylation, and Nitronate monooxygenase: fabV, lipB, ALU25485.1, lipA, ALU28087.1, ALU28203.1
Mixed, incl. WG containing repeat, and Pentapeptide repeat: ALU24710.1, ALU25675.1, ALU26024.1, ALU26026.1, ALU26027.1, ALU26028.1, ALU26029.1, ALU26030.1, ALU27377.1, ALU27378.1, ALU27379.1, ALU27380.1
Mixed, incl. Pentapeptide repeat, and Spermidine metabolic process: ALU26026.1, ALU26027.1, ALU26028.1, ALU26029.1, ALU26030.1
Large ribosomal subunit rRNA binding, and Repressor: rplL, rplJ, rplA, rplK, rplS
Mixed, incl. Formate metabolic process, and Arginine and proline metabolism: ALU28267.1, ALU25196.1, ALU25197.1, hutU, ALU25199.1, ALU25218.1, topA, ALU25634.1, ALU25707.1, ALU26259.1, ALU26260.1, dtd, ALU26262.1, ALU26263.1, ALU26267.1, ALU26669.1, ALU26905.1, ALU27172.1, hutI, ALU27185.1, ALU27208.1, ALU27313.1, ALU27314.1
Mixed, incl. Formate metabolic process, and Ureohydrolase: ALU28267.1, ALU25196.1, ALU25197.1, hutU, ALU25199.1, ALU25218.1, topA, ALU25634.1, ALU26259.1, ALU26260.1, dtd, ALU26262.1, ALU26263.1, ALU27172.1, hutI, ALU27208.1
Mixed, incl. Formate metabolic process, and Ureohydrolase: ALU28267.1, ALU25196.1, ALU25197.1, hutU, ALU25199.1, ALU25218.1, topA, ALU25634.1, ALU27172.1, hutI, ALU27208.1
Histidine metabolism, and Aromatic amino acid lyase: hutU, ALU25634.1, ALU27172.1, hutI, ALU27208.1
Mixed, incl. Imidazolonepropionase activity, and D-amino acid metabolic process: ALU26259.1, ALU26260.1, dtd, ALU26262.1, ALU26263.1
Arginine and proline metabolism, and Deoxyhypusine synthase: ALU25707.1, ALU26267.1, ALU26669.1, ALU26905.1, ALU27185.1, ALU27313.1, ALU27314.1
Mixed, incl. Porphyrin and chlorophyll metabolism, and Isoprenoid biosynthetic process: ALU24903.1, hemL, ALU25419.1, ALU25426.1, ALU25427.1, ALU25428.1, hemE, ALU25430.1, ALU25431.1, hemA, ALU25433.1, hemH, ALU28283.1, ALU25714.1, ALU25715.1, ALU25716.1, ALU25937.1, ALU25979.1, ALU25980.1, ALU25998.1, ALU25999.1, ALU26000.1, ALU26001.1, ALU26002.1, ALU26003.1, ALU26004.1, ALU26005.1, ALU26006.1, ALU26007.1, ALU26077.1, ALU26160.1, ALU26361.1, ALU26363.1, ALU26438.1, ALU26439.1, cobS, cobT, ALU26498.1, ALU28341.1, ALU26649.1, ALU26699.1, ALU26910.1, ALU26916.1, ALU27164.1, ALU28377.1, ALU27421.1, ALU27515.1, ALU27608.1, ALU27873.1, ALU28206.1
Mixed, incl. Isoprenoid biosynthetic process, and FAD binding: ALU24903.1, ALU25419.1, ALU25979.1, ALU25980.1, ALU25998.1, ALU25999.1, ALU26000.1, ALU26001.1, ALU26002.1, ALU26003.1, ALU26004.1, ALU26005.1, ALU26006.1, ALU26007.1, ALU26077.1, ALU26160.1, ALU28341.1, ALU26649.1, ALU26699.1, ALU26910.1, ALU26916.1, ALU27164.1, ALU28377.1, ALU27421.1, ALU27515.1
Isoprenoid biosynthetic process, and FAD binding: ALU24903.1, ALU25419.1, ALU25979.1, ALU25980.1, ALU26000.1, ALU26077.1, ALU26160.1, ALU28341.1, ALU26649.1, ALU26699.1, ALU26910.1, ALU26916.1, ALU27164.1, ALU28377.1, ALU27421.1, ALU27515.1
Isoprenoid biosynthetic process: ALU24903.1, ALU25979.1, ALU25980.1, ALU26000.1, ALU26910.1
FAD binding, and Fatty acid hydroxylase: ALU28341.1, ALU26699.1, ALU26916.1, ALU27164.1, ALU28377.1, ALU27421.1
Mixed, incl. Urocanate hydratase activity, and UbiA prenyltransferase family: ALU26001.1, ALU26002.1, ALU26003.1, ALU26004.1, ALU26005.1, ALU26006.1, ALU26007.1
Porphyrin and chlorophyll metabolism, and Armadillo-type fold: hemL, ALU25426.1, ALU25427.1, ALU25428.1, hemE, ALU25430.1, ALU25431.1, hemA, ALU25433.1, hemH, ALU28283.1, ALU25937.1, ALU26361.1, ALU26363.1, ALU26438.1, ALU26439.1, cobS, cobT, ALU26498.1, ALU27608.1, ALU27873.1, ALU28206.1
Porphyrin biosynthesis, and Uroporphyrinogen-III synthase: hemL, ALU25426.1, ALU25427.1, hemE, ALU25430.1, ALU25431.1, hemA, ALU25433.1, hemH, ALU28283.1, ALU25937.1, ALU28206.1
Protoporphyrinogen IX metabolic process: hemL, ALU25426.1, hemE, ALU25430.1, ALU25431.1, hemA
Coproporphyrinogen oxidase activity, and Heme biosynthesis: ALU25427.1, ALU25433.1, hemH, ALU28283.1, ALU25937.1, ALU28206.1
Cobalamin metabolic process, and START-like domain superfamily: ALU26361.1, ALU26363.1, ALU26438.1, ALU26439.1, cobS, cobT
Glycerophospholipid metabolism, and Citrate carrier CitT-related: ALU24808.1, ALU24809.1, ALU24854.1, ALU24899.1, ALU24953.1, ALU25486.1, ALU25671.1, gpsA, ALU26907.1, ALU28369.1, ALU27307.1, ALU27775.1, ALU27814.1, ALU27815.1, ALU27816.1, ALU27817.1, ALU27818.1, ALU27819.1, ALU27820.1, ALU28049.1, ALU28053.1, ALU28054.1
Glycerophospholipid metabolism, and Citrate carrier CitT-related: ALU24808.1, ALU24809.1, ALU24854.1, ALU24899.1, ALU24953.1, ALU25486.1, ALU25671.1, ALU26907.1, ALU28369.1, ALU27307.1, ALU27814.1, ALU27815.1, ALU27816.1, ALU27817.1, ALU27818.1, ALU27819.1, ALU27820.1
Glycerophospholipid metabolism, and Citrate carrier CitT-related: ALU24808.1, ALU25486.1, ALU25671.1, ALU28369.1, ALU27814.1, ALU27815.1, ALU27816.1, ALU27817.1, ALU27818.1, ALU27819.1, ALU27820.1
Glycerophospholipid metabolism: ALU24808.1, ALU25486.1, ALU25671.1, ALU28369.1, ALU27818.1, ALU27819.1
Mixed, incl. Citrate carrier CitT-related, and Serine aminopeptidase, S33: ALU27814.1, ALU27815.1, ALU27816.1, ALU27817.1, ALU27820.1
Glycerolipid metabolic process, and Lipase activity: ALU24809.1, ALU24854.1, ALU24899.1, ALU24953.1, ALU26907.1, ALU27307.1
Heptose 7-phosphate kinase activity, and Phospholipid metabolism: gpsA, ALU27775.1, ALU28049.1, ALU28053.1, ALU28054.1
Mixed, incl. O-Antigen nucleotide sugar biosynthesis, and Polysaccharide biosynthetic process: ALU24909.1, ALU24910.1, ALU25148.1, ALU25149.1, ALU25150.1, ALU25151.1, ALU25211.1, ALU25534.1, ALU25569.1, ALU25570.1, ALU25571.1, ALU25572.1, ALU25573.1, ALU25574.1, ALU25576.1, ALU28294.1, ALU25577.1, ALU25578.1, ALU25579.1, ALU25580.1, ALU25581.1, ALU26206.1, nhaA-2, ALU26560.1, ALU26744.1, ALU28354.1, ALU26919.1, ALU26930.1, ALU27645.1, ALU27974.1, ALU27975.1, ALU27976.1, ALU28407.1, ALU28408.1, ALU28036.1, ALU28037.1, ALU28038.1, ALU28039.1, ALU28040.1, ALU28041.1, ALU28042.1, ALU28043.1, ALU28044.1, ALU28045.1, ALU28046.1, ALU28409.1, ALU28047.1, ALU28048.1, ALU28410.1, ALU28056.1, ALU28094.1
Mixed, incl. O-Antigen nucleotide sugar biosynthesis, and Polysaccharide biosynthetic process: ALU24909.1, ALU24910.1, ALU25211.1, ALU25534.1, ALU25569.1, ALU25570.1, ALU25571.1, ALU25572.1, ALU25573.1, ALU25574.1, ALU25576.1, ALU28294.1, ALU25577.1, ALU25578.1, ALU25579.1, ALU25580.1, ALU25581.1, ALU26206.1, ALU26744.1, ALU28354.1, ALU26919.1, ALU26930.1, ALU27974.1, ALU27975.1, ALU27976.1, ALU28407.1, ALU28408.1, ALU28036.1, ALU28037.1, ALU28038.1, ALU28039.1, ALU28040.1, ALU28041.1, ALU28042.1, ALU28043.1, ALU28044.1, ALU28045.1, ALU28046.1, ALU28409.1, ALU28047.1, ALU28048.1, ALU28410.1, ALU28056.1, ALU28094.1
Mixed, incl. O-Antigen nucleotide sugar biosynthesis, and Polysaccharide biosynthetic process: ALU24909.1, ALU24910.1, ALU25534.1, ALU25569.1, ALU25570.1, ALU25571.1, ALU25572.1, ALU25573.1, ALU25574.1, ALU25576.1, ALU28294.1, ALU25577.1, ALU25578.1, ALU25579.1, ALU25580.1, ALU25581.1, ALU26744.1, ALU26930.1, ALU27974.1, ALU27975.1, ALU27976.1, ALU28407.1, ALU28408.1, ALU28036.1, ALU28037.1, ALU28038.1, ALU28039.1, ALU28040.1, ALU28041.1, ALU28042.1, ALU28043.1, ALU28044.1, ALU28045.1, ALU28046.1, ALU28409.1, ALU28047.1, ALU28048.1, ALU28410.1, ALU28056.1
Mixed, incl. O-Antigen nucleotide sugar biosynthesis, and Glycosyltransferase like family 2: ALU24909.1, ALU24910.1, ALU26744.1, ALU26930.1, ALU27974.1, ALU28407.1, ALU28408.1, ALU28036.1, ALU28037.1, ALU28038.1, ALU28039.1, ALU28040.1, ALU28041.1, ALU28042.1, ALU28043.1, ALU28044.1, ALU28045.1, ALU28046.1, ALU28409.1, ALU28047.1, ALU28048.1, ALU28410.1, ALU28056.1
Mixed, incl. Polysaccharide biosynthetic process, and Glycosyltransferase like family 2: ALU24909.1, ALU24910.1, ALU26744.1, ALU28407.1, ALU28408.1, ALU28036.1, ALU28037.1, ALU28039.1, ALU28040.1, ALU28041.1, ALU28042.1, ALU28043.1, ALU28044.1, ALU28045.1, ALU28046.1, ALU28409.1, ALU28047.1, ALU28048.1
Mixed, incl. Glycosyltransferase like family 2, and Bacterial sugar transferase: ALU28036.1, ALU28037.1, ALU28039.1, ALU28040.1, ALU28041.1, ALU28042.1, ALU28043.1, ALU28044.1, ALU28045.1, ALU28046.1, ALU28409.1, ALU28047.1
Glycosyltransferase like family 2, and Bacterial sugar transferase: ALU28044.1, ALU28045.1, ALU28046.1, ALU28409.1, ALU28047.1
